A KEGG organism pathway
Organism: Candidatus Carsonella ruddii DC (Prokaryotes > Bacteria > other Gammaproteobacteria > Carsonella)
Genes are placed on KEGG's reference pathway by orthology. The organism may not use every step.

Genes:
rpsA (CRDC_00320): 30S ribosomal protein S1 [K02945]
rpsB (CRDC_00110): 30S ribosomal protein S2 [K02967]
rpsC (CRDC_00910): 30S ribosomal protein S3 [K02982]
rpsD (CRDC_00840): 30S ribosomal protein S4 [K02986]
rpsE (CRDC_00865): 30S ribosomal protein S5 [K02988]
rpsG (CRDC_00955): 30S ribosomal protein S7 [K02992]
rpsH (CRDC_00880): 30S ribosomal protein S8 [K02994]
rpsI (CRDC_00300): 30S ribosomal protein S9 [K02996]
rpsJ (CRDC_00940): 30S ribosomal protein S10 [K02946]
rpsK (CRDC_00845): 30S ribosomal protein S11 [K02948]
rpsL (CRDC_00960): 30S ribosomal protein S12 [K02950]
rpsM (CRDC_00850): ribosomal protein S13 [K02952]
rpsN (CRDC_00885): 30S ribosomal protein S14 [K02954]
CRDC_00770: 30S ribosomal protein S16 [K02959]
rpsQ (CRDC_00900): 30S ribosomal protein S17 [K02961]
rpsS (CRDC_00920): 30S ribosomal protein S19 [K02965]
CRDC_00985: hypothetical protein [K02863]
rplB (CRDC_00925): 50S ribosomal protein L2 [K02886]
rplC (CRDC_00935): 50S ribosomal protein L3 [K02906]
rplD (CRDC_00930): 50S ribosomal protein L4 [K02926]
rplE (CRDC_00890): 50S ribosomal protein L5 [K02931]
rplF (CRDC_00875): 50S ribosomal protein L6 [K02933]
rplL (CRDC_00975): 50S ribosomal protein L7/L12 [K02935]
rplK (CRDC_00990): 50S ribosomal protein L11 [K02867]
rplM (CRDC_00295): 50S ribosomal protein L13 [K02871]
rplN (CRDC_00895): 50S ribosomal protein L14 [K02874]
rplO (CRDC_00860): 50S ribosomal protein L15 [K02876]
rplP (CRDC_00905): 50S ribosomal protein L16 [K02878]
CRDC_00760: hypothetical protein [K02884]
rplT (CRDC_00570): 50S ribosomal protein L20 [K02887]
CRDC_00825: hypothetical protein [K02888]
rpmA (CRDC_00820): 50S ribosomal protein L27 [K02899]
CRDC_00730: putative 50S ribosomal protein L28 [K02902]
rpmE (CRDC_00145): 50S ribosomal protein L31 [K02909]
CRDC_00725: putative 50S ribosomal protein L33 [K02913]
rpmJ (CRDC_00855): putative 50S ribosomal protein L36 [K02919]
CRDC_r01137: 16S ribosomal RNA [K01977]
CRDC_r01135: 23S ribosomal RNA [K01980]
CRDC_r01133: 5S ribosomal RNA [K01985]

This pathway is Ribosome - Candidatus Carsonella ruddii DC.
KEGG pathway cri03010
Class: Genetic Information Processing > Translation
